Protoporphyrin-IX biosynthesis in Erysiphe neolycopersici

Class: Porphyrin-containing compound metabolism. Proteins placed by automatic annotation (unreviewed entries).

Sub-pathway: 5-aminolevulinate from glycine
Step 1 of 1: 5-aminolevulinate synthase (EC 2.3.1.37). Genes: OnM2_085038 (A0A420HEX5)
  succinyl-CoA + glycine + H(+) = 5-aminolevulinate + CO2 + CoA [RHEA:12921]

Sub-pathway: coproporphyrinogen-III from 5-aminolevulinate
Step 1 of 4: porphobilinogen synthase (EC 4.2.1.24). Genes: OnM2_063058 (A0A420HNL6)
  2 5-aminolevulinate = porphobilinogen + 2 H2O + H(+) [RHEA:24064]
Step 4 of 4: uroporphyrinogen decarboxylase (EC 4.1.1.37). Genes: OnM2_052071 (A0A420HS32)
  uroporphyrinogen III + 4 H(+) = coproporphyrinogen III + 4 CO2 [RHEA:19865]
  uroporphyrinogen I + 4 H(+) = coproporphyrinogen I + 4 CO2 [RHEA:31239]

Sub-pathway: protoporphyrin-IX from protoporphyrinogen-IX
Step 1 of 1: protoporphyrinogen oxidase (EC 1.3.3.4). Genes: OnM2_018027 (A0A420I483)
  protoporphyrinogen IX + 3 O2 = protoporphyrin IX + 3 H2O2 [RHEA:25576]

Not placed at a step:
Other members. Genes: OnM2_107004 (A0A420H6W2), OnM2_099008 (A0A420HA19), OnM2_055012 (A0A420HR58)
